Pyruvate oxidation in Limnobaculum parvum HYN0051

Genome GCF_003096015.2 (Gammaproteobacteria); 6 of 10 orthologous groups present.

- AceF, Pyruvate/2-oxoglutarate dehydrogenase complex, dihydrolipoamide acyltransferase (E2) component (COG0508; EC 2.3.1.12): HYN51_RS09170 (WP_108899757.1, 408 aa), HYN51_RS11410 (WP_108900136.1, 623 aa)
  N(6)-[(R)-dihydrolipoyl]-L-lysyl-[protein] + acetyl-CoA = N(6)-[(R)-S(8)-acetyldihydrolipoyl]-L-lysyl-[protein] + CoA
- PorA, Pyruvate:ferredoxin oxidoreductase or related 2-oxoacid:ferredoxin oxidoreductase, alpha subunit (COG0674; EC 1.2.7.1): HYN51_RS06995 (WP_108899364.1, 1180 aa)
  2 oxidized [2Fe-2S]-[ferredoxin] + pyruvate + CoA = 2 reduced [2Fe-2S]-[ferredoxin] + acetyl-CoA + CO2 + H(+)
- PorB, Pyruvate:ferredoxin oxidoreductase or related 2-oxoacid:ferredoxin oxidoreductase, beta subunit (COG1013; EC 1.2.7.1): HYN51_RS06995 (WP_108899364.1, 1180 aa)
  2 oxidized [2Fe-2S]-[ferredoxin] + pyruvate + CoA = 2 reduced [2Fe-2S]-[ferredoxin] + acetyl-CoA + CO2 + H(+)
- PorG, Pyruvate:ferredoxin oxidoreductase or related 2-oxoacid:ferredoxin oxidoreductase, gamma subunit (COG1014; EC 1.2.7.1): HYN51_RS06995 (WP_108899364.1, 1180 aa)
  2 oxidized [2Fe-2S]-[ferredoxin] + pyruvate + CoA = 2 reduced [2Fe-2S]-[ferredoxin] + acetyl-CoA + CO2 + H(+)
- PflD, Pyruvate-formate lyase (COG1882; EC 2.3.1.54): HYN51_RS05715 (WP_108901946.1, 760 aa), HYN51_RS12405 (WP_108900313.1, 765 aa)
  formate + acetyl-CoA = pyruvate + CoA
- AceE, Pyruvate dehydrogenase complex, dehydrogenase (E1) component (COG2609; EC 1.2.4.1): HYN51_RS11415 (WP_108900137.1, 888 aa)
  N(6)-[(R)-lipoyl]-L-lysyl-[protein] + pyruvate + H(+) = N(6)-[(R)-S(8)-acetyldihydrolipoyl]-L-lysyl-[protein] + CO2
Not found in this genome: AcoB (COG0022), AcoA (COG1071), PorD (COG1144), PDC1 (COG3961)
